D-erythroascorbate biosynthesis in Rhizophagus irregularis

Class: Cofactor biosynthesis. Proteins placed by automatic annotation (unreviewed entries).

Sub-pathway: dehydro-D-arabinono-1,4-lactone from D-arabinose
Step 2 of 2: D-arabinono-1,4-lactone oxidase (EC 1.1.3.37). Genes: RhiirA4_405468 (A0A2I1GS77)
  D-arabinono-1,4-lactone + O2 = dehydro-D-arabinono-1,4-lactone + H2O2 + H(+) [RHEA:23756]

Not placed at a step:
Other members. Genes: RhiirA4_537450 (A0A2I1FW75), RhiirA4_417777 (A0A2I1G853), RhiirA4_408952 (A0A2I1H3A8), RhiirA4_550546 (A0A2I1HMF0)
